# Polynucleobacter sp. UB-Siik-W21

Carbohydrate-active enzymes of this genome, by CAZy family (locus or protein name [GenBank protein]).
Taxonomy ID: 1855646
Lineage: cellular organisms; Bacteria; Pseudomonadati; Pseudomonadota; Betaproteobacteria; Burkholderiales; Burkholderiaceae; Polynucleobacter; unclassified Polynucleobacter
Glycoside Hydrolases (GH) in 8 proteins; GlycosylTransferases (GT) in 28 proteins; Carbohydrate Esterases (CE) in 1 proteins

GH3 (1): C2756_02210 (NagZ) [QWD70811.1]
GH23 (3): C2756_10435 [QWD70300.1]; C2756_04810 [QWD71286.1]; C2756_01925 [QWD70757.1]
GH33 (1): C2756_03625 [QWD71066.1]
GH73 (1): C2756_04025 (FlgJ) [QWD71144.1]
GH102 (1): C2756_00785 [QWD70553.1]
GH103 (1): C2756_08220 [QWD71530.1]
GT2 (7): C2756_02320 [QWD70830.1]; C2756_01600 [QWD70700.1]; C2756_01730 [QWD70724.1]; C2756_03040 [QWD70958.1]; C2756_05035 [QWD71325.1]; C2756_08815 (fragment) [QWD69998.1]; C2756_03045 [QWD70959.1]
GT4 (3): C2756_01720 [QWD70722.1]; C2756_04965 [QWD71313.1]; C2756_01715 [QWD70721.1]
GT9 (4): C2756_03035 [QWD70957.1]; C2756_07710 [QWD69800.1]; C2756_01310 (WaaC) [QWD70647.1]; C2756_09515 (WaaF) [QWD70127.1]
GT10 (1): C2756_01285 (fragment) [QWD70643.1]
GT19 (1): C2756_02845 (LpxB) [QWD70921.1]
GT25 (1): C2756_01280 [QWD70642.1]
GT28 (1): C2756_00870 (MurG) [QWD71430.1]
GT30 (1): C2756_09400 [QWD70105.1]
GT51 (2): C2756_00520 [QWD70502.1]; C2756_01120 (MtgA) [QWD70613.1]
GT83 (1): C2756_02330 [QWD70832.1]
GT104 (1): C2756_02220 (EarP) [QWD70813.1]
GT114 (1): C2756_01580 [QWD70696.1]
GT119 (2): C2756_00865 (FtsW) [QWD70567.1]; C2756_10565 (RodA) [QWD70322.1]
GTnc (2): C2756_01270 [QWD71436.1]; C2756_01565 [QWD70693.1]
CE11 (1): C2756_00905 [QWD70574.1]